A KEGG organism pathway
Organism: Imperialibacter sp. tig00000051 (Prokaryotes > Bacteria > Bacteroidota > Imperialibacter)
Genes are placed on KEGG's reference pathway by orthology. The organism may not use every step.
Only part of this genome's gene assignments is listed here.

Reactions:
L-Glutamate <=> Ammonia + 2-Oxoglutarate. L-Glutamate + NADP+ + H2O <=> 2-Oxoglutarate + Ammonia + NADPH + H+ (R00248, EC 1.4.1.13, 1.4.1.4). Catalysed by glutamate dehydrogenase (NADP+): gdhA (ACMVP2_10540); glutamate synthase (NADPH) large chain: gltB (ACMVP2_12860).
L-Glutamine + 2-Oxoglutarate => L-Glutamate. 2 L-Glutamate + NADP+ <=> L-Glutamine + 2-Oxoglutarate + NADPH + H+ (R00114, EC 1.4.1.13). Catalysed by glutamate synthase (NADPH) large chain: gltB.
L-Glutamine => Ammonia + L-Glutamate. L-Glutamine + H2O <=> L-Glutamate + Ammonia (R00256, EC 6.3.5.5). Catalysed by carbamoyl-phosphate synthase large subunit: carB (ACMVP2_13725); carbamoyl-phosphate synthase small subunit: carA (ACMVP2_05110).
L-Glutamine => Carbamoyl phosphate. 2 ATP + L-Glutamine + HCO3- + H2O <=> 2 ADP + Orthophosphate + L-Glutamate + Carbamoyl phosphate (R00575, EC 6.3.5.5). Catalysed by carbamoyl-phosphate synthase large subunit: carB; carbamoyl-phosphate synthase small subunit: carA.
L-Glutamine => D-Glucosamine 6-phosphate. L-Glutamine + D-Fructose 6-phosphate <=> L-Glutamate + D-Glucosamine 6-phosphate (R00768, EC 2.6.1.16). Catalysed by glutamine---fructose-6-phosphate transaminase (isomerizing): glmS (ACMVP2_13585).
L-Aspartate <=> Oxaloacetate. L-Aspartate + 2-Oxoglutarate <=> Oxaloacetate + L-Glutamate (R00355, EC 2.6.1.1). Catalysed by aspartate aminotransferase: ACMVP2_08195.
L-Aspartate <=> L-Asparagine. ATP + L-Aspartate + L-Glutamine + H2O <=> AMP + Diphosphate + L-Asparagine + L-Glutamate (R00578, EC 6.3.5.4). Catalysed by asparagine synthase (glutamine-hydrolysing): asnB (ACMVP2_06115), asnB (ACMVP2_07530), asnB (ACMVP2_10970).
N6-(1,2-Dicarboxyethyl)-AMP => Fumarate. N6-(1,2-Dicarboxyethyl)-AMP <=> Fumarate + AMP (R01083, EC 4.3.2.2). Catalysed by adenylosuccinate lyase: purB (ACMVP2_06860).
L-Aspartate => N-Carbamoyl-L-aspartate. Carbamoyl phosphate + L-Aspartate <=> Orthophosphate + N-Carbamoyl-L-aspartate (R01397, EC 2.1.3.2). Catalysed by aspartate carbamoyltransferase catalytic subunit: ACMVP2_06245.
L-Aspartate => N-(L-Arginino)succinate. ATP + L-Citrulline + L-Aspartate <=> AMP + Diphosphate + N-(L-Arginino)succinate (R01954, EC 6.3.4.5). Catalysed by argininosuccinate synthase: argG (ACMVP2_18375).
N-(L-Arginino)succinate => Fumarate. N-(L-Arginino)succinate <=> Fumarate + L-Arginine (R01086, EC 4.3.2.1). Catalysed by argininosuccinate lyase: argH (ACMVP2_18415).

The pathway described above: Alanine, aspartate and glutamate metabolism - Imperialibacter sp. tig00000051
KEGG pathway imp00250
Class: Metabolism > Amino acid metabolism
